MapMan bin: Coenzyme metabolism > pyridoxalphosphate biosynthesis > pyridoxal 5'-phosphate synthase complex > glutaminase component
Species: Lactuca sativa
Database: MapMan bin assignment (PLAZA 5.0)
Identifier: 7.7.1.2
Parent bin: Coenzyme metabolism > pyridoxalphosphate biosynthesis > pyridoxal 5'-phosphate synthase complex

Genes assigned to this bin (1):
- Lsat_1_v5_gn_1_65480
